Organism: Marine Group I thaumarchaeote SCGC RSA3. Proteins placed by automatic annotation (unreviewed entries).

Other members. Genes: SCCGRSA3_00171 (A0A087S4C6), SCCGRSA3_00141 (A0A087S4M6)

Pathway: protein glycosylation (protein modification) in Marine Group I thaumarchaeote SCGC RSA3.
